Integrated stress response (ISR) signaling pathway - Sinomonas cyclohexanicum
KEGG pathway ccyc04156
Organism: Sinomonas cyclohexanicum (Prokaryotes > Bacteria > Actinomycetota > Sinomonas)
The steps and any description are KEGG's general ones. This genome's genes are matched to them by orthology.
Class: Cellular Processes > Cell growth and death

[Genes]
dnaK (SCMU_34140): molecular chaperone DnaK [K04043]
groE_1 (SCMU_08500): 60 kDa chaperonin [K04077; EC 5.6.1.7]
groL1 (SCMU_28330): 60 kDa chaperonin 1 [K04077; EC 5.6.1.7]
SCMU_t00240: tRNA-Met [K14230]
SCMU_t00510: tRNA-Met [K14230]
SCMU_t00540: tRNA-Met [K14230]
SCMU_t00590: tRNA-Met [K14230]
